IMPORTMODELS (hanpo-GEM): Autophagy - other
Organism: Rhodotorula toruloides
8 reactions and 2 genes.

reaction | equation | compartment | EC | gene rule | PMID
phosphatidylinositol 3-kinase (1-16:0, 2-16:1), vacuolar membrane | 1-phosphatidyl-1D-myo-inositol (1-16:0, 2-16:1) + ATP => H+ + ADP + 1-phosphatidyl-1D-myo-inositol 3-phosphate (1-16:0, 2-16:1) | vacuolar membrane | 2.7.1.137, 2.7.11.1 | RHTO_00351 and RHTO_02082 | -
phosphatidylinositol 3-kinase (1-16:1, 2-16:1), vacuolar membrane | ATP + 1-phosphatidyl-1D-myo-inositol (1-16:1, 2-16:1) => H+ + ADP + 1-phosphatidyl-1D-myo-inositol 3-phosphate (1-16:1, 2-16:1) | vacuolar membrane | 2.7.1.137, 2.7.11.1 | RHTO_00351 and RHTO_02082 | -
phosphatidylinositol 3-kinase (1-18:0, 2-16:1), vacuolar membrane | ATP + 1-phosphatidyl-1D-myo-inositol (1-18:0, 2-16:1) => H+ + ADP + 1-phosphatidyl-1D-myo-inositol 3-phosphate (1-18:0, 2-16:1) | vacuolar membrane | 2.7.1.137, 2.7.11.1 | RHTO_00351 and RHTO_02082 | -
phosphatidylinositol 3-kinase (1-18:1, 2-16:1), vacuolar membrane | ATP + 1-phosphatidyl-1D-myo-inositol (1-18:1, 2-16:1) => H+ + ADP + 1-phosphatidyl-1D-myo-inositol 3-phosphate (1-18:1, 2-16:1) | vacuolar membrane | 2.7.1.137, 2.7.11.1 | RHTO_00351 and RHTO_02082 | -
phosphatidylinositol 3-kinase (1-16:0, 2-18:1), vacuolar membrane | ATP + 1-phosphatidyl-1D-myo-inositol (1-16:0, 2-18:1) => H+ + ADP + 1-phosphatidyl-1D-myo-inositol 3-phosphate (1-16:0, 2-18:1) | vacuolar membrane | 2.7.1.137, 2.7.11.1 | RHTO_00351 and RHTO_02082 | -
phosphatidylinositol 3-kinase (1-16:1, 2-18:1), vacuolar membrane | ATP + 1-phosphatidyl-1D-myo-inositol (1-16:1, 2-18:1) => H+ + ADP + 1-phosphatidyl-1D-myo-inositol 3-phosphate (1-16:1, 2-18:1) | vacuolar membrane | 2.7.1.137, 2.7.11.1 | RHTO_00351 and RHTO_02082 | -
phosphatidylinositol 3-kinase (1-18:0, 2-18:1), vacuolar membrane | ATP + 1-phosphatidyl-1D-myo-inositol (1-18:0, 2-18:1) => H+ + ADP + 1-phosphatidyl-1D-myo-inositol 3-phosphate (1-18:0, 2-18:1) | vacuolar membrane | 2.7.1.137, 2.7.11.1 | RHTO_00351 and RHTO_02082 | -
phosphatidylinositol 3-kinase (1-18:1, 2-18:1), vacuolar membrane | ATP + 1-phosphatidyl-1D-myo-inositol (1-18:1, 2-18:1) => H+ + ADP + 1-phosphatidyl-1D-myo-inositol 3-phosphate (1-18:1, 2-18:1) | vacuolar membrane | 2.7.1.137, 2.7.11.1 | RHTO_00351 and RHTO_02082 | -